MapMan bin: Lipid metabolism > phytosterol biosynthesis > plant sterol pathway > cyclopropylsterol isomerase (CPI)
Species: Zostera marina
Database: MapMan bin assignment (PLAZA 5.0)
Identifier: 5.5.1.8
Parent bin: Lipid metabolism > phytosterol biosynthesis > plant sterol pathway

Genes assigned to this bin (1):
- Zosma01g25960
